A KEGG organism pathway
Organism: Paraburkholderia graminis (Prokaryotes > Bacteria > Betaproteobacteria > Paraburkholderia)
Genes are placed on KEGG's reference pathway by orthology. The organism may not use every step.

[Reaction sequence 1]
(1) Acetyl-CoA + Oxaloacetate <=> Citrate. Citrate + CoA <=> Acetyl-CoA + H2O + Oxaloacetate (R00351, EC 2.3.3.1, 2.3.3.5). Catalysed by citrate synthase: CUJ91_14315, gltA (CUJ91_30595); 2-methylcitrate synthase: CUJ91_19275, CUJ91_30550.
(2) Citrate <=> cis-Aconitate. Citrate <=> cis-Aconitate + H2O (R01325, EC 4.2.1.3). Catalysed by aconitate hydratase A / 2-methylisocitrate dehydratase: acnA (CUJ91_30535).
(3) cis-Aconitate <=> Isocitrate. Isocitrate <=> cis-Aconitate + H2O (R01900, EC 4.2.1.3). Catalysed by aconitate hydratase A / 2-methylisocitrate dehydratase: acnA.
(4) Isocitrate => Glyoxylate. Isocitrate <=> Succinate + Glyoxylate (R00479, EC 4.1.3.1). Catalysed by isocitrate/methylisocitrate lyase: CUJ91_10410.
(5) Acetyl-CoA + Glyoxylate <=> (S)-Malate. (S)-Malate + CoA <=> Acetyl-CoA + H2O + Glyoxylate (R00472, EC 2.3.3.9). Catalysed by malate synthase: CUJ91_08845, CUJ91_10430.
(6) (S)-Malate <=> Oxaloacetate. (S)-Malate + NAD+ <=> Oxaloacetate + NADH + H+ (R00342, EC 1.1.1.37). Catalysed by malate dehydrogenase: CUJ91_30560.

[Reaction sequence 2 (genes listed for only part of it)]
(1) D-Ribulose 1,5-bisphosphate => 2-Phosphoglycolate + 3-Phospho-D-glycerate. D-Ribulose 1,5-bisphosphate + Oxygen <=> 3-Phospho-D-glycerate + 2-Phosphoglycolate (R03140, EC 4.1.1.39). Catalysed by ribulose-bisphosphate carboxylase large chain: rbcL (CUJ91_21420); ribulose-bisphosphate carboxylase small chain: CUJ91_21425.
(2) 2-Phosphoglycolate => Glycolate. 2-Phosphoglycolate + H2O <=> Glycolate + Orthophosphate (R01334, EC 3.1.3.18). Catalysed by phosphoglycolate phosphatase: CUJ91_13050, CUJ91_15870, gph (CUJ91_21300).
(3) Glycolate + Oxygen <=> Glyoxylate + Hydrogen peroxide (R00475, EC 1.1.3.15). Catalysed by glycolate dehydrogenase FAD-linked subunit: CUJ91_02555; glycolate dehydrogenase FAD-binding subunit: CUJ91_02550; glycolate dehydrogenase iron-sulfur subunit: CUJ91_02545.
(4) Hydrogen peroxide => Oxygen. 2 Hydrogen peroxide <=> Oxygen + 2 H2O (R00009, EC 1.11.1.6). Catalysed by catalase: CUJ91_02520, CUJ91_26375.
(5) From the product of step 3: Glyoxylate + L-Glutamate => 2-Oxoglutarate + Glycine. Glycine + 2-Oxoglutarate <=> Glyoxylate + L-Glutamate (R00372, EC 2.6.1.44, 2.6.1.-). Catalysed by alanine-glyoxylate transaminase / serine-glyoxylate transaminase / serine-pyruvate transaminase: CUJ91_02895, CUJ91_30185; 2-aminoadipate transaminase: CUJ91_04940, CUJ91_18650.
Alternative to step 5: Glyoxylate => Glycine. L-Alanine + Glyoxylate <=> Pyruvate + Glycine (R00369, EC 2.6.1.44, 2.6.1.-). Catalysed by alanine-glyoxylate transaminase / serine-glyoxylate transaminase / serine-pyruvate transaminase: CUJ91_02895, CUJ91_30185; 2-aminoadipate transaminase: CUJ91_04940, CUJ91_18650.
(6) Glycine => L-Serine. 5,10-Methylenetetrahydrofolate + Glycine + H2O <=> Tetrahydrofolate + L-Serine (R00945, EC 2.1.2.1). Catalysed by glycine hydroxymethyltransferase: glyA (CUJ91_02775), glyA (CUJ91_24005).
(7) L-Serine + Glyoxylate <=> Hydroxypyruvate + Glycine (R00588, EC 2.6.1.45). Catalysed by alanine-glyoxylate transaminase / serine-glyoxylate transaminase / serine-pyruvate transaminase: CUJ91_02895, CUJ91_30185.
(8) Hydroxypyruvate => D-Glycerate. D-Glycerate + NAD+ <=> Hydroxypyruvate + NADH + H+ (R01388, EC 1.1.1.81). Catalysed by glyoxylate/hydroxypyruvate/2-ketogluconate reductase: CUJ91_09495, CUJ91_13090; glyoxylate/hydroxypyruvate reductase: CUJ91_01215, CUJ91_19205. Alternatively: D-Glycerate + NADP+ <=> Hydroxypyruvate + NADPH + H+ (R01392, EC 1.1.1.79, 1.1.1.81). Catalysed by glyoxylate/hydroxypyruvate/2-ketogluconate reductase: CUJ91_09495, CUJ91_13090; glyoxylate/hydroxypyruvate reductase: CUJ91_01215, CUJ91_19205.
(9) D-Glycerate => 3-Phospho-D-glycerate. Reaction R01514. No gene is listed for this step.
(10) From the product of step 7: Glycine => Ammonia. Glycine + Tetrahydrofolate + NAD+ <=> 5,10-Methylenetetrahydrofolate + Ammonia + CO2 + NADH + H+ (R01221, EC 1.4.1.27). Catalysed by glycine cleavage system P protein (glycine dehydrogenase): gcvP (CUJ91_17725); dihydrolipoyl dehydrogenase: lpdA (CUJ91_10045), lpdA (CUJ91_11680), CUJ91_28710; glycine cleavage system T protein (aminomethyltransferase): gcvT (CUJ91_17715); glycine cleavage system H protein: gcvH (CUJ91_17720).

[Further reactions]
Acetyl-CoA => Acetoacetyl-CoA. 2 Acetyl-CoA <=> CoA + Acetoacetyl-CoA (R00238, EC 2.3.1.9). Catalysed by acetyl-CoA C-acetyltransferase: CUJ91_01295, CUJ91_08195, CUJ91_08220, CUJ91_09895, CUJ91_21010.
Acetoacetyl-CoA => (R)-3-Hydroxybutanoyl-CoA. (R)-3-Hydroxybutanoyl-CoA + NADP+ <=> Acetoacetyl-CoA + NADPH + H+ (R01977, EC 1.1.1.36). Catalysed by acetoacetyl-CoA reductase: CUJ91_08200, CUJ91_32090.
Glyoxylate => 2-Hydroxy-3-oxopropanoate. 2 Glyoxylate <=> 2-Hydroxy-3-oxopropanoate + CO2 (R00013, EC 4.1.1.47). Catalysed by tartronate-semialdehyde synthase: gcl (CUJ91_07880).
Formate <=> CO2. Formate + NAD+ <=> H+ + CO2 + NADH (R00519, EC 1.17.1.9). Catalysed by formate dehydrogenase major subunit: CUJ91_13505; formate dehydrogenase iron-sulfur subunit: CUJ91_13500; formate dehydrogenase subunit delta: CUJ91_13510; formate dehydrogenase subunit gamma: CUJ91_13495.
Formyl-CoA => Oxalyl-CoA + Formate. Formyl-CoA + Oxalate <=> Formate + Oxalyl-CoA (R07290, EC 2.8.3.16). Catalysed by formyl-CoA transferase: frc (CUJ91_19415).
Glycolaldehyde <=> Glycolate. Glycolaldehyde + NAD+ + H2O <=> Glycolate + NADH + H+ (R01333, EC 1.2.1.21). Catalysed by lactaldehyde dehydrogenase / glycolaldehyde dehydrogenase: CUJ91_08900, CUJ91_31730.
Glycolate <=> Glyoxylate. Glycolate + NADP+ <=> Glyoxylate + NADPH + H+ (R00465, EC 1.1.1.79). Catalysed by glyoxylate/hydroxypyruvate/2-ketogluconate reductase: CUJ91_09495, CUJ91_13090; glyoxylate/hydroxypyruvate reductase: CUJ91_01215, CUJ91_19205.
Glycolate => Glyoxylate. Glycolate + Acceptor <=> Glyoxylate + Reduced acceptor (R00476, EC 1.1.99.14). Catalysed by glycolate dehydrogenase FAD-linked subunit: CUJ91_02555; glycolate dehydrogenase FAD-binding subunit: CUJ91_02550; glycolate dehydrogenase iron-sulfur subunit: CUJ91_02545.
L-Glutamate => L-Glutamine. ATP + L-Glutamate + Ammonia <=> ADP + Orthophosphate + L-Glutamine (R00253, EC 6.3.1.2). Catalysed by glutamine synthetase: CUJ91_08995, glnA (CUJ91_11765).
Hydroxypyruvate <=> 2-Hydroxy-3-oxopropanoate (R01394, EC 5.3.1.22). Catalysed by hydroxypyruvate isomerase: hyi (CUJ91_07875).
D-Glycerate <=> 2-Hydroxy-3-oxopropanoate. D-Glycerate + NAD+ <=> 2-Hydroxy-3-oxopropanoate + NADH + H+ (R01745, EC 1.1.1.60). Catalysed by 2-hydroxy-3-oxopropionate reductase: CUJ91_07870, CUJ91_25850.
D-Glycerate <=> 2-Hydroxy-3-oxopropanoate. D-Glycerate + NADP+ <=> 2-Hydroxy-3-oxopropanoate + NADPH + H+ (R01747, EC 1.1.1.60). Catalysed by 2-hydroxy-3-oxopropionate reductase: CUJ91_07870, CUJ91_25850.
D-Glycerate => 2-Phospho-D-glycerate. D-Glycerate + ATP <=> 2-Phospho-D-glycerate + ADP (R08572, EC 2.7.1.165). Catalysed by glycerate 2-kinase: CUJ91_08415.
Acetate => Acetyl-CoA. ATP + Acetate + CoA <=> AMP + Diphosphate + Acetyl-CoA (R00235, EC 6.2.1.1). Catalysed by acetyl-CoA synthetase: acs (CUJ91_06270), CUJ91_22070.
4-Hydroxy-2-oxoglutarate <=> Pyruvate + Glyoxylate (R00470, EC 4.1.3.42). Catalysed by 2-dehydro-3-deoxyphosphogluconate aldolase / (4S)-4-hydroxy-2-oxoglutarate aldolase: CUJ91_15225.
N-Formylderivatives => Formate. N-Formyl-L-glutamate + H2O <=> Formate + L-Glutamate (R00525, EC 3.5.1.68). Catalysed by N-formylglutamate deformylase: hutG (CUJ91_06550).
N-Formylderivatives => Formate. 10-Formyltetrahydrofolate + H2O <=> Formate + Tetrahydrofolate (R00944, EC 3.5.1.10). Catalysed by formyltetrahydrofolate deformylase: purU (CUJ91_01980), purU (CUJ91_23955).
N-Formylderivatives => Formate. L-Formylkynurenine + H2O <=> Formate + L-Kynurenine (R01959, EC 3.5.1.9). Catalysed by arylformamidase: kynB (CUJ91_14545), CUJ91_33535.
meso-Tartaric acid <=> 2-Hydroxy-3-oxosuccinate. meso-Tartaric acid + NAD+ <=> 2-Hydroxy-3-oxosuccinate + NADH + H+ (R02545, EC 1.1.1.93). Catalysed by tartrate dehydrogenase/decarboxylase / D-malate dehydrogenase: CUJ91_19185, CUJ91_19785.
(R,R)-Tartaric acid <=> 2-Hydroxy-3-oxosuccinate. (R,R)-Tartaric acid + NAD+ <=> 2-Hydroxy-3-oxosuccinate + NADH + H+ (R06180, EC 1.1.1.93). Catalysed by tartrate dehydrogenase/decarboxylase / D-malate dehydrogenase: CUJ91_19185, CUJ91_19785.

This pathway is Glyoxylate and dicarboxylate metabolism - Paraburkholderia graminis.
KEGG pathway pgp00630
Class: Metabolism > Carbohydrate metabolism

[Modules complete in this genome]
Glyoxylate cycle (M00012)
Glycine cleavage system (M00621)
